# Exophiala mesophila CBS40295 (Exome1)

Carbohydrate-active enzymes of this genome, by CAZy family (JGI protein ids).
Taxonomy ID: 212818
Lineage: cellular organisms; Eukaryota; Opisthokonta; Fungi; Dikarya; Ascomycota; saccharomyceta; Pezizomycotina; leotiomyceta; Eurotiomycetes; Chaetothyriomycetidae; Chaetothyriales; Herpotrichiellaceae; Exophiala
PMID: 28348446
Glycoside Hydrolases (GH) in 126 proteins; GlycosylTransferases (GT) in 112 proteins; Polysaccharide Lyases (PL) in 1 proteins; Carbohydrate Esterases (CE) in 6 proteins; Auxiliary Activitys (AA) in 48 proteins; Carbohydrate-Binding Modules (CBM) in 19 proteins

GH1
  113295
  113608
GH2
  104359
GH3
  108188
  111322
  105397
  108563
  110632
  108987
  107344
  113458
  109421
GH5
  107354
  113602
  103744
  106598
  113601
  110714
GH12
  113814
  109567
  112250
GH13
  107609
  106284
  110954
  107610
  107971
  111799
  108191
  111417
  113750
  112628
GH13+GH133
  106006
GH13+GT5
  110072
  110071
GH15
  111738
GH15+CBM20
  112860
GH16
  106889
  108049
  106438
  113109
  107123
  105878
  108654
  105119
  110677
  104190
  106813
  104469
GH16+CBM50+CBM50
  113212
GH17
  110026
  110025
  104332
  107905
  112397
  110570
  103642
  103641
  106106
GH18
  111234
  103726
  107274
  110889
  111034
GH20
  112294
  107136
GH27
  105716
GH31
  107293
  112126
  107294
  108353
  104637
  110343
  107292
GH32
  111520
  105181
GH36
  106180
GH37
  103820
GH38
  111537
GH43
  108276
  106732
  109535
GH43+CBM91
  104195
GH47
  107716
  105993
  112444
  111717
  103644
  109618
GH51
  113527
GH55
  107530
GH63
  110257
  107255
GH64
  107559
GH65+CBMnc
  112073
GH72
  107741
  105012
  105014
  104498
  105013
GH72+CBM43
  104266
GH76
  103909
  108027
  109698
GH79
  111694
  106893
GH81
  105349
GH114
  113785
GH125
  108540
GH128
  109550
  107791
  110797
  108428
GH130
  104765
GH132
  106511
  105073
GH154
  108144
GHnc
  112276
  110503
  112719
  107537
  107263
GT1
  113496
  103901
  110941
  113499
  113498
  103950
  113701
  111178
  103949
  110728
  113497
  112780
GT2
  106979
  107432
  104762
  104524
  112052
  106980
  107912
  105129
  107431
  103668
  104066
  105130
  109566
  109728
GT3
  110654
  110651
  110650
  110653
  110652
GT4
  104709
  107466
  107740
  112731
  107467
GT8
  112354
  109955
  109954
  105078
GT15
  107882
  112606
  107881
  108491
  108181
GT17
  113816
GT20
  106831
  104151
  103602
  106832
  104152
GT21
  107911
GT22
  110375
  112146
  106801
  106408
GT24
  103537
GT32
  109066
  112351
  106241
  109067
  112917
  110401
  109747
  109488
  112334
GT33
  106295
GT34
  105584
  110752
  105583
GT35
  105543
GT39
  107862
  113548
GT41
  112135
GT48
  104265
GT50
  105916
GT57
  107197
  106949
GT58
  108588
GT59
  111169
GT62
  108857
  110427
  112810
  105612
GT66
  111501
GT69
  107398
  107684
GT71
  109453
  109057
GT76
  105534
GT90
  110519
  113615
  106730
  110520
  108772
GT91
  106377
  112331
  108568
GTnc
  104826
  106240
  112355
  112333
  106814
  112352
  103523
  107850
  107207
  112353
  107228
  104189
PL42
  107485
CE5
  110839
  108869
CE9
  105526
  111549
CE16
  107451
AA1
  112967
  107350
  113427
  109372
  111071
  109369
  105567
  109370
  113098
  109368
  106516
  107348
  109366
  104644
  111673
  110664
  112344
  109371
  107349
  113099
  113100
  109367
  111674
AA2
  113071
  105657
AA3
  104198
  109138
  112064
  109332
  112851
  111617
  111036
  105400
  112342
  113544
  109139
  109842
  104587
  112341
  111616
AA5
  113686
AA6
  113273
AA7
  106965
AA9
  112837
AA9+CBM1
  107555
AA11
  108631
  110977
AA12
  106171
CBM1+CBM1+CBM1+GH5
  110156
CBM18+CBM18+CBM18+CE4
  110395
CBM18+GH16
  107487
CBM21
  110771
CBM48
  103548
  111734
  113370
  103549
  111733
CBM48+GH13
  107934
CBM50
  104658
  111391
CBM50+CBM50+GHnc
  110965